A KEGG organism pathway
Organism: Streptomyces explomaris (Prokaryotes > Bacteria > Actinomycetota > Streptomyces)
Projected from a reference pathway through KEGG orthologs, so not all of it need apply to this organism.
Only part of this genome's gene assignments is listed here.

Genes:
* SLV14_001344: exo-alpha-sialidase [K01186; EC 3.2.1.18]
* SLV14_001167: glucosylceramidase [K01201; EC 3.2.1.45]
* SLV14_001166: metallophosphoesterase [K14379; EC 3.1.3.2]

This pathway is Lysosome - Streptomyces explomaris.
KEGG pathway sexp04142
Class: Cellular Processes > Transport and catabolism

Lysosomes are membrane-delimited organelles in animal cells serving as the cell's main digestive compartment to which all sorts of macromolecules are delivered for degradation. They contain more than 40 hydrolases in an acidic environment (pH of about 5). After synthesis in the ER, lysosomal enzymes are decorated with mannose-6-phosphate residues, which are recognized by mannose-6-phosphate receptors in the trans-Golgi network. They are packaged into clathrin-coated vesicles and are transported to late endosomes. Substances for digestion are acquired by the lysosomes via a series of processes including endocytosis, phagocytosis, and autophagy.
